# Phytohormone action > gibberellin > biosynthesis > ent-copalyl diphosphate synthase

Organism: Tripterygium wilfordii
Source: MapMan bin assignment (PLAZA 5.0)

Genes assigned to this bin (7):
TWI38G1945 TWI74G0138 TWI38G0375 TWI59G1243 TWI59G1004 TWI59G0068 TWI13G0001

Identifier: 11.6.1.1
Parent bin: Phytohormone action > gibberellin > biosynthesis
